One subsystem of EMBL GEMs Formosa haliotis LMG 28520, a genome-scale metabolic model of Formosa haliotis LMG 28520: 3 reactions.
The model file names no subsystems; reactions are grouped by the subsystem or pathway that their identifiers have in BiGG, VMH, KEGG or MetaCyc, so a group may be only a fragment of its pathway.

1. FAO10
   ATP + 9 Coenzyme A + 7 Flavin adenine dinucleotide oxidized + 8 H2O + 8 Nicotinamide adenine dinucleotide + Octadecenoate (n-C18:1) → 9 Acetyl-CoA + AMP + 7 Flavin adenine dinucleotide reduced + 8 H+ + 8 Nicotinamide adenine dinucleotide - reduced + Diphosphate  (cytosol)

2. FAO11
   ATP + 8 Coenzyme A + 6 Flavin adenine dinucleotide oxidized + 7 H2O + Hexadecenoate (n-C16:1) + 7 Nicotinamide adenine dinucleotide → 8 Acetyl-CoA + AMP + 6 Flavin adenine dinucleotide reduced + 7 H+ + 7 Nicotinamide adenine dinucleotide - reduced + Diphosphate  (cytosol)

3. Fatty acid oxidation (octadecanoate)
   ATP + 9 Coenzyme A + 8 Flavin adenine dinucleotide oxidized + 8 H2O + 8 Nicotinamide adenine dinucleotide + Octadecanoate (n-C18:0) → 9 Acetyl-CoA + AMP + 8 Flavin adenine dinucleotide reduced + 8 H+ + 8 Nicotinamide adenine dinucleotide - reduced + Diphosphate  (cytosol)

Subsystem: Fatty Acid Metabolism